D-xylose degradation in Penicillium griseofulvum

Class: Carbohydrate metabolism. Proteins placed by automatic annotation (unreviewed entries).

Member: D-xylose reductase (NADH) (EC 1.1.1.430); D-xylose reductase [NAD(P)H] (EC 1.1.1.307); D-xylose reductase (NADPH) (EC 1.1.1.431). Genes: PGRI_005930 (A0A135LX49)
  xylitol + NAD(+) = D-xylose + NADH + H(+) [RHEA:27441]
  xylitol + NADP(+) = D-xylose + NADPH + H(+) [RHEA:27445]
